# Choline metabolism in cancer - Phascolarctos cinereus (koala)
KEGG pathway pcw05231
Organism: Phascolarctos cinereus (koala) (Eukaryotes > Animals > Mammals > other Metatheria)
Derived from the reference map by orthology, which does not show that the pathway is active here.
Class: Human Diseases > Cancer: overview

Abnormal choline metabolism is emerging as a metabolic hallmark that is associated with oncogenesis and tumour progression. Following transformation, oncogenic signalling via pathways such as the RAS and PI3K-AKT pathways, and transcription factors associated with oncogenesis such as hypoxia-inducible factor 1 (HIF1) mediate overexpression and activation of choline cycle enzymes, which causes increased levels of choline-containing precursors and breakdown products of membrane phospholipids. These products of choline phospholipid metabolism, such as phosphocholine (PCho), diacylglycerol (DAG) and phosphatidic acid, may function as second messengers that are essential for the mitogenic activity of growth factors, particularly in the activation of the ras-raf-1-MAPK cascade and protein kinase C pathway.

[Interactions and regulation (reference wiring, genes placed by orthology)]
* EGF group (EGF, PDGFA, PDGFB, PDGFC, PDGFD) activates EGFR/PDGFRA/PDGFRB.
* EGFR/PDGFRA/PDGFRB activates GRB2 and PIK3CD group (PIK3CD, PIK3CA, PIK3CB, PIK3R3, PIK3R1, PIK3R2).
* GRB2 activates SOS1/SOS2.
* SOS1/SOS2 activates HRAS group (HRAS, KRAS, NRAS, 110202309 [NRAS], 110203410 [NRAS], 110203411 [NRAS]).
* HRAS group activates RAF1 and RALGDS.
* HRAS group indirectly activates PLD2/PLD1 and PLCG1.
* RAF1 indirectly activates PLD2/PLD1 and CHKA/CHKB.
* RAF1 activates MAP2K1/MAP2K2 by phosphorylation.
* MAP2K1/MAP2K2 activates MAPK1/MAPK3 by phosphorylation.
* MAPK1/MAPK3 inhibits PCYT1A/PCYT1B by phosphorylation.
* MAPK1/MAPK3 induces expression of PLA2G4A group (PLA2G4A, PLA2G4C, PLA2G4D, PLA2G4B, PLA2G4F, PLA2G4E).
* RALGDS activates MAPK10/MAPK8/MAPK9.
* RALGDS indirectly activates PLD2/PLD1 and CHKA/CHKB.
* MAPK10/MAPK8/MAPK9 inhibits PCYT1A/PCYT1B by phosphorylation.
* MAPK10/MAPK8/MAPK9 induces expression of PLA2G4A group.
* PIK3CD group activates Phosphatidylinositol-3,4,5-trisphosphate.
* PIK3CD group indirectly activates CHKA/CHKB and PLD2/PLD1.
* Phosphatidylinositol-3,4,5-trisphosphate activates PDPK1.
* PDPK1 activates AKT2/AKT1/AKT3.
* AKT2/AKT1/AKT3 inhibits TSC1/TSC2 by phosphorylation.
* RHEB activates MTOR.
* MTOR activates RPS6KB2/RPS6KB1 by phosphorylation.
* MTOR inhibits EIF4EBP1 by phosphorylation.
* SP1 indirectly activates SLC5A7 group (SLC5A7, SLC44A1, SLC44A5, SLC44A4, SLC44A2, SLC44A3, SLC22A3, SLC22A4, LOC110208613, 110208614 [SLC22A2], 110211701 [SLC22A4_5_21]).
* HIF1A indirectly activates CHKA/CHKB.
* Phosphatidate activates RAF1, MTOR, PIP5K1C/PIP5K1B/110216678 [PIP5K] and RAC1/RAC2/RAC3.
* RAC1/RAC2/RAC3 indirectly activates WASF1 group (WASF1, WASF2, WASF3, LOC110193066, LOC110200008).
* PIP5K1C/PIP5K1B/110216678 [PIP5K] indirectly activates WAS.
* JUN/FOS indirectly activates CHKA/CHKB.
* SP1 indirectly activates PLD2/PLD1.
* SP1 indirectly activates PCYT1A/PCYT1B.
* Diacylglycerol activates PRKCA/PRKCB/PRKCG.

[Genes]
* PIP5K1C (110196103): phosphatidylinositol 4-phosphate 5-kinase type-1 gamma isoform X1 [K00889; EC 2.7.1.68]
* 110216678: 1-phosphatidylinositol-4-phosphate 5-kinase [K00889; EC 2.7.1.68]
* PIP5K1B (110218825): phosphatidylinositol 4-phosphate 5-kinase type-1 beta isoform X1 [K00889; EC 2.7.1.68]
* DGKD (110198025): diacylglycerol kinase delta isoform X1 [K00901; EC 2.7.1.107]
* DGKH (110201404): diacylglycerol kinase eta isoform X1 [K00901; EC 2.7.1.107]
* 110202674: diacylglycerol kinase (ATP) [K00901; EC 2.7.1.107]
* DGKA (110210905): diacylglycerol kinase alpha isoform X1 [K00901; EC 2.7.1.107]
* DGKE (110212086): diacylglycerol kinase epsilon [K00901; EC 2.7.1.107]
* DGKI (110216332): diacylglycerol kinase (ATP) [K00901; EC 2.7.1.107]
* DGKB (110217628): diacylglycerol kinase beta isoform X1 [K00901; EC 2.7.1.107]
* DGKQ (110221044): diacylglycerol kinase theta [K00901; EC 2.7.1.107]
* DGKG (110221237): diacylglycerol kinase gamma isoform X1 [K00901; EC 2.7.1.107]
* DGKZ (110223915): diacylglycerol kinase zeta isoform X1 [K00901; EC 2.7.1.107]
* PIK3CD (110199476): phosphatidylinositol 4,5-bisphosphate 3-kinase catalytic subunit delta isoform [K00922; EC 2.7.1.153]
* PIK3CA (110204454): phosphatidylinositol 4,5-bisphosphate 3-kinase catalytic subunit alpha isoform [K00922; EC 2.7.1.153]
* PIK3CB (110208219): phosphatidylinositol 4,5-bisphosphate 3-kinase catalytic subunit beta isoform isoform X1 [K00922; EC 2.7.1.153]
* PCYT1A (110208166): choline-phosphate cytidylyltransferase A isoform X1 [K00968; EC 2.7.7.15]
* PCYT1B (110210802): LOW QUALITY PROTEIN: choline-phosphate cytidylyltransferase B [K00968; EC 2.7.7.15]
* CHPT1 (110205641): cholinephosphotransferase 1 isoform X1 [K00994; EC 2.7.8.2]
* PLPP3 (110201323): phospholipid phosphatase 3 [K01080; EC 3.1.3.4, 3.1.3.113, 3.1.3.114, 3.1.3.115]
* PLPP1 (110215613): phospholipid phosphatase 1 isoform X1 [K01080; EC 3.1.3.4, 3.1.3.113, 3.1.3.114, 3.1.3.115]
* PLPP2 (110223464): phospholipid phosphatase 2 [K01080; EC 3.1.3.4, 3.1.3.113, 3.1.3.114, 3.1.3.115]
* PLD2 (110194332): phospholipase D2 isoform X1 [K01115; EC 3.1.4.4]
* PLD1 (110204050): phospholipase D1 isoform X1 [K01115; EC 3.1.4.4]
* PLCG1 (110216705): 1-phosphatidylinositol 4,5-bisphosphate phosphodiesterase gamma-1 isoform X1 [K01116; EC 3.1.4.11]
* PIK3R3 (110209293): phosphatidylinositol 3-kinase regulatory subunit gamma [K02649]
* PIK3R1 (110216530): phosphatidylinositol 3-kinase regulatory subunit alpha isoform X1 [K02649]
* PIK3R2 (110223395): phosphatidylinositol 3-kinase regulatory subunit beta [K02649]
* PRKCA (110218307): protein kinase C alpha type [K02677; EC 2.7.11.13]
* HRAS (110202954): GTPase HRas isoform X1 [K02833]
* SOS1 (110201388): LOW QUALITY PROTEIN: son of sevenless homolog 1 [K03099]
* SOS2 (110211774): son of sevenless homolog 2 [K03099]
* EGF (110218605): pro-epidermal growth factor isoform X1 [K04357]
* PDGFA (110201572): platelet-derived growth factor subunit A isoform X1 [K04359]
* EGFR (110204990): epidermal growth factor receptor isoform X1 [K04361; EC 2.7.10.1]
* PDGFRA (110200158): platelet-derived growth factor receptor alpha [K04363; EC 2.7.10.1]
* GRB2 (110219266): growth factor receptor-bound protein 2 [K04364]
* RAF1 (110204892): RAF proto-oncogene serine/threonine-protein kinase isoform X1 [K04366; EC 2.7.11.1]
* MAP2K1 (110205943): dual specificity mitogen-activated protein kinase kinase 1 [K04368; EC 2.7.12.2]
* MAP2K2 (110197417): dual specificity mitogen-activated protein kinase kinase 2 [K04369; EC 2.7.12.2]
* MAPK1 (110215167): LOW QUALITY PROTEIN: mitogen-activated protein kinase 1 [K04371; EC 2.7.11.24]
* MAPK3 (110221918): mitogen-activated protein kinase 3 [K04371; EC 2.7.11.24]
* FOS (110208312): proto-oncogene c-Fos [K04379]
* RAC1 (110193513): ras-related C3 botulinum toxin substrate 1 isoform X1 [K04392]
* MAPK10 (110209710): mitogen-activated protein kinase 10 isoform X1 [K04440; EC 2.7.11.24]
* MAPK8 (110215514): mitogen-activated protein kinase 8 isoform X1 [K04440; EC 2.7.11.24]
* MAPK9 (110216709): mitogen-activated protein kinase 9 isoform X1 [K04440; EC 2.7.11.24]
* JUN (110212948): transcription factor AP-1 [K04448]
* AKT2 (110202713): RAC-beta serine/threonine-protein kinase [K04456; EC 2.7.11.1]
* AKT1 (110203042): LOW QUALITY PROTEIN: RAC-alpha serine/threonine-protein kinase [K04456; EC 2.7.11.1]
* AKT3 (110205475): RAC-gamma serine/threonine-protein kinase isoform X1 [K04456; EC 2.7.11.1]
* SP1 (110194006): transcription factor Sp1 [K04684]
* RPS6KB2 (110195494): ribosomal protein S6 kinase beta-2 isoform X1 [K04688; EC 2.7.11.1]
* RPS6KB1 (110212045): ribosomal protein S6 kinase beta-1 isoform X1 [K04688; EC 2.7.11.1]
* PDGFRB (110192821): platelet-derived growth factor receptor beta isoform X1 [K05089; EC 2.7.10.1]
* PDGFC (110213688): platelet-derived growth factor C [K05450]
* PDGFD (110214961): platelet-derived growth factor D isoform X1 [K05450]
* WAS (110201059): LOW QUALITY PROTEIN: wiskott-Aldrich syndrome protein [K05747]
* WASF2 (110206152): WAS protein family, member 2 [K05748]
* WASF1 (110222862): WAS protein family, member 1 [K05753]
* LOC110193066 (110193066): WAS protein family, member 3 [K06083]
* LOC110200008 (110200008): WAS protein family, member 3 [K06083]
* WASF3 (110215577): WAS protein family, member 3 [K06083]
* LYPLA1 (110221370): acyl-protein thioesterase 1 [K06128; EC 3.1.1.5]
* PDPK1 (110221981): 3-phosphoinositide-dependent protein kinase 1 isoform X1 [K06276; EC 2.7.11.1]
* SLC44A1 (110214486): choline transporter-like protein 1 isoform X1 [K06515]
* MTOR (110199207): LOW QUALITY PROTEIN: serine/threonine-protein kinase mTOR [K07203; EC 2.7.11.1]
* EIF4EBP1 (110207589): eukaryotic translation initiation factor 4E-binding protein 1 [K07205]
* TSC1 (110198888): hamartin [K07206]
* TSC2 (110221953): LOW QUALITY PROTEIN: tuberin [K07207]
* RHEB (110201965): GTP-binding protein Rheb [K07208]
* KRAS (110193352): GTPase KRas isoform X1 [K07827]
* 110202309: GTPase HRas-like [K07828]
* 110203410: GTPase NRas-like [K07828]
* 110203411: GTPase HRas-like [K07828]
* NRAS (110219182): GTPase NRas [K07828]
* RAC2 (110205748): ras-related C3 botulinum toxin substrate 2 [K07860]
* RAC3 (110218260): ras-related C3 botulinum toxin substrate 3 isoform X1 [K07861]
* LOC110208613 (110208613): solute carrier family 22 member 1-like isoform X1 [K08198]
* 110208614: solute carrier family 22 member 2-like [K08199]
* SLC22A3 (110208616): solute carrier family 22 member 3 isoform X1 [K08200]
* 110211701: solute carrier family 22 member 5-like [K08202]
* SLC22A4 (110211702): solute carrier family 22 member 4 isoform X1 [K08202]
* HIF1A (110208444): hypoxia-inducible factor 1-alpha [K08268]
* RALGDS (110205393): ral guanine nucleotide dissociation stimulator isoform X1 [K08732]
* CHKA (110195438): LOW QUALITY PROTEIN: choline kinase alpha [K14156; EC 2.7.1.32, 2.7.1.82]
* CHKB (110205906): choline/ethanolamine kinase isoform X1 [K14156; EC 2.7.1.32, 2.7.1.82]
* SLC5A7 (110203073): high affinity choline transporter 1 [K14387]
* SLC44A3 (110217196): choline transporter-like protein 3 isoform X1 [K15282]
* SLC44A5 (110195725): choline transporter-like protein 5 isoform X1 [K15377]
* SLC44A4 (110199401): choline transporter-like protein 4 isoform X1 [K15377]
* SLC44A2 (110214184): choline transporter-like protein 2 isoform X1 [K15377]
* PLA2G4A (110206877): cytosolic phospholipase A2 isoform X1 [K16342; EC 3.1.1.4]
* PLA2G4C (110219868): cytosolic phospholipase A2 gamma [K16342; EC 3.1.1.4]
* PLA2G4D (110223640): cytosolic phospholipase A2 delta [K16342; EC 3.1.1.4]
* PLA2G4B (110223689): LOW QUALITY PROTEIN: cytosolic phospholipase A2 beta-like [K16342; EC 3.1.1.4]
* PLA2G4F (110223735): LOW QUALITY PROTEIN: cytosolic phospholipase A2 zeta [K16342; EC 3.1.1.4]
* PLA2G4E (110223736): cytosolic phospholipase A2 epsilon isoform X1 [K16342; EC 3.1.1.4]
* PDGFB (110205795): platelet-derived growth factor subunit B isoform X1 [K17386]
* GPCPD1 (110207658): glycerophosphocholine phosphodiesterase GPCPD1 isoform X1 [K18695; EC 3.1.4.2]
* PRKCB (110214622): protein kinase C beta type isoform X1 [K19662; EC 2.7.11.13]
* PRKCG (110220182): LOW QUALITY PROTEIN: protein kinase C gamma type [K19663; EC 2.7.11.13]
